A KEGG organism pathway
Organism: Chelatococcus daeguensis (Prokaryotes > Bacteria > Alphaproteobacteria > Chelatococcus)
Derived from the reference map by orthology, which does not show that the pathway is active here.

## Interactions and regulation (reference wiring, genes placed by orthology)
Key: -> activation, -| inhibition, => induced expression, =| repressed expression, --- binding, -+- dissociation, ..> indirect effect, -/- lost interaction, ... state change.
BOQ54_09925 [iscS] -> sseA
BOQ54_09925 [iscS] -> BOQ54_07275 [tusA]
BOQ54_13710 [moaD] --- BOQ54_16495 [moeB]
BOQ54_13710 [moaD] -> BOQ54_13705 [MOCS2B]
BOQ54_09925 [iscS] -> BOQ54_16495 [moeB]

## Genes
BOQ54_09925: cysteine desulfurase [K04487; EC 2.8.1.7]
sseA (BOQ54_08685): 3-mercaptopyruvate sulfurtransferase [K01011; EC 2.8.1.1, 2.8.1.2]
BOQ54_07275: preprotein translocase subunit TatB [K04085; EC 2.8.1.-]
BOQ54_15635: tRNA 2-thiouridine(34) synthase MnmA [K00566; EC 2.8.1.13]
BOQ54_13705: molybdopterin synthase catalytic subunit [K03635; EC 2.8.1.12]
BOQ54_06965: cyclic pyranopterin phosphate synthase MoaA [K03639; EC 4.1.99.22]
BOQ54_13710: molybdopterin converting factor subunit 1 [K03636]
BOQ54_16495: adenylyltransferase [K21029; EC 2.7.7.80]
BOQ54_09295: molybdenum cofactor biosynthesis protein C [K03637; EC 4.6.1.17]
BOQ54_05845: molybdenum cofactor biosynthesis protein B [K03638; EC 2.7.7.75]
BOQ54_09355: thiamine biosynthesis protein ThiS [K03154]

Name of this pathway: Sulfur relay system - Chelatococcus daeguensis
KEGG pathway cdq04122
Class: Genetic Information Processing > Folding, sorting and degradation

Ubiquitin and ubiquitin-like proteins (Ubls) are signalling messengers that control many cellular functions, such as cell proliferation, apoptosis, and DNA repair. It is suggested that Ub-protein modification evolved from prokaryotic sulfurtransfer systems. Molybdenum cofactor (Moco) and thiamin are sulfur-containing cofactors whose biosynthesis includes a key sulfur transfer step that uses unique sulfur carrier proteins, MoaD and ThiS. Ubiquitin, MoaD, and ThiS are all structurally related proteins whose C-termini are activated through adenylation by homologous E1-like enzymes. s2T biosynthesis may share similar chemistry with Moco and thiamin synthesis. In Saccharomyces cerevisiae, Urm1 and Uba4 function as part of a ubl protein conjugation system, though they have sequence homology to bacterial sulfur-transfer enzymes and the ability to function in sulfur transfer.
